Methionine biosynthesis in Methanothermococcus okinawensis IH1

Genome GCF_000179575.2 (Euryarchaeota); 3 of 10 orthologous groups present.

- ThrA, Homoserine dehydrogenase (COG0460; EC 1.1.1.3): METOK_RS04245 (WP_013866988.1, 337 aa)
- MetE, Methionine synthase II (cobalamin-independent) (COG0620; EC 2.1.1.14): METOK_RS01720 (WP_013866522.1, 337 aa)
- MetK2, Archaeal S-adenosylmethionine synthetase (COG1812; EC 2.5.1.6): METOK_RS01645 (WP_013866510.1, 404 aa)
Not found in this genome: MetA (COG1897), MetC (COG0626), MET2 (COG2021), MET17 (COG2873), MetH1 (COG0646), MetH2 (COG1410), MetK (COG0192)
